# Il1rapl2
Organism: Mus musculus (translated from human by orthology)
Identifier: Q9ERS6
Protein name: X-linked interleukin-1 receptor accessory protein-like 2

Regulation collected from pathway and interaction resources:
- Il1f10 (Interleukin-1 family member 10) acts on Il1rapl2 [ICELLNET; PMID 22315422, 31387327]
- Apoo (MICOS complex subunit Mic26) acts on Il1rapl2 [Cellinker; PMID 32589946]
- Ptprd (Receptor-type tyrosine-protein phosphatase delta) acts on Il1rapl2 [Cellinker, Wojtowicz2020; PMID 32822567]
- Ptprs (Receptor-type tyrosine-protein phosphatase S) acts on Il1rapl2 [Cellinker, Wojtowicz2020; PMID 32822567]
- Ar (Androgen receptor) regulates transcription of Il1rapl2 [HTRIdb; PMID 20610535]